A KEGG organism pathway
Organism: Vicugna pacos (alpaca) (Eukaryotes > Animals > Mammals > Artiodactyla)
Genes are placed on KEGG's reference pathway by orthology. The organism may not use every step.

## Interactions and regulation (reference wiring, genes placed by orthology)
Key: -> activation, -| inhibition, => induced expression, =| repressed expression, --- binding, -+- dissociation, ..> indirect effect, -/- lost interaction, ... state change.
RSPO1 group (RSPO1, RSPO2, RSPO3, RSPO4) is linked to LGR4/LGR5/LGR6 (relation type not given)
RSPO1 group -| RNF43; ZNRF3
ZNRF3 -| FZD2 group (FZD2, FZD3, FZD4, FZD8, FZD5, FZD6, FZD1, FZD7, FZD10, FZD9)
FZD2 group ..> DVL2/DVL3
DVL2/DVL3 -| GSK3B
DVL2/DVL3 --- CSNK2A1/CSNK2A2/CSNK2B
GSK3B --- FRAT1
GSK3B -| CTNNB1 (phosphorylation)
FRAT1 --- DVL2/DVL3
CTNNB1 -> TCF7 group (TCF7, TCF7L1, TCF7L2, LEF1)
TCF7 group => MYC; JUN; FOSL1; CCND1/CCND2/CCND3; PPARD; MMP7
RNF43 -| FZD2 group
PORCN -> WNT2B group (WNT2B, WNT2, WNT3, WNT3A, WNT4, WNT5B, WNT5A, WNT6, WNT7A, WNT9A, WNT9B, WNT10A, WNT10B, WNT11, WNT16, WNT1)
WNT2B group -> FZD2 group; LRP5/LRP6
LRP5/LRP6 --- FZD2 group
CER1 -| WNT2B group
NOTUM -| WNT2B group
SFRP1 group (SFRP1, SFRP2, FRZB, SFRP4, SFRP5) -| WNT2B group; FZD2 group
CXXC4 -| DVL2/DVL3
PRKACB/PRKACA --- PSEN1
PRKACB/PRKACA -| GSK3B
PRKACB/PRKACA phosphorylates CTNNB1
PSEN1 -> CTNNB1
CSNK1A1/102534728 [CSNK1A] --- AXIN1/AXIN2; CTNNB1
AXIN1/AXIN2 --- CSNK1E; DVL2/DVL3; GSK3B; APC; CTNNB1
APC --- CTNNB1; DVL2/DVL3
LZTS2 -| CTNNB1
MAP3K7 phosphorylates NLK
NLK -| TCF7 group (phosphorylation)
CHD8 -| CTNNB1
RUVBL1 --- TCF7 group; CTNNB1
SMAD4 -> TCF7 group
EP300/CREBBP --- TCF7 group
WIF1 -| WNT2B group
DKK1/DKK4/DKK2 -| LRP5/LRP6
SOST -| LRP5/LRP6
BAMBI -> LRP5/LRP6; FZD2 group (binding/association)
BAMBI -> DVL2/DVL3
APCDD1L/APCDD1 -| WNT2B group; LRP5/LRP6
NKD1/NKD2 -> DVL2/DVL3
NKD1/NKD2 -| DVL2/DVL3
DVL2/DVL3 ..> RAC1/RAC2/RAC3
DVL2/DVL3 --- VANGL1/VANGL2; PRICKLE2 group (PRICKLE2, PRICKLE3, PRICKLE1, PRICKLE4)
PRICKLE2 group --- VANGL1/VANGL2
RAC1/RAC2/RAC3 -> MAPK8/MAPK10/MAPK9
SENP2 -| DVL2/DVL3
TP53 ..> SIAH1
SIAH1 --- CACYBP; CTNNB1
CACYBP --- SKP1
SKP1 --- TBL1XR1/TBL1X
TBL1XR1/TBL1X --- APC
TBL1XR1/TBL1X ubiquitinates CTNNB1
APC --- SKP1
BTRC/FBXW11 ubiquitinates CTNNB1
BTRC/FBXW11 --- SKP1
SKP1 --- CUL1
CUL1 --- RBX1
CTNNBIP1 -| CTNNB1
MCC -| CCAR2
CCAR2 -| SIRT1
SIRT1 -| CTNNB1
CTBP2/CTBP1 -| TCF7 group
TLE1 group (TLE1, TLE4, TLE3, TLE2, TLE6, TLE7) -| TCF7 group
CTNND2 -| TCF7 group
RHOA ..> MAPK8/MAPK10/MAPK9
RHOA -+- DAAM1/DAAM2
RHOA -> ROCK2
DAAM1/DAAM2 --- DVL2/DVL3
WNT11 -> FZD2 group
FZD2 group --- GPC4; ROR1/ROR2; RYK
INVS --- DVL2/DVL3
WNT5B/WNT5A -> FZD2 group
FZD2 group ..> PLCB1 group (PLCB1, PLCB4, PLCB2, PLCB3)
PLCB1 group is linked to CAMK2B group (CAMK2B, CAMK2G, CAMK2D, CAMK2A), PPP3CA group (PPP3CA, PPP3CB, PPP3CC, PPP3R2) and PRKCA/PRKCB/PRKCG via Calcium cation
PPP3CA group dephosphorylates NFATC1 group (NFATC1, NFATC2, NFATC3, NFATC4)

## Genes
PORCN (102531973): protein-serine O-palmitoleoyltransferase porcupine isoform X2 [K00181; EC 2.3.1.250]
WNT2B (102525166): wingless-type MMTV integration site family, member 2 [K00182]
WNT2 (102528414): wingless-type MMTV integration site family, member 2 [K00182]
WNT3 (102525983): wingless-type MMTV integration site family, member 3 [K00312]
WNT3A (102526422): wingless-type MMTV integration site family, member 3 [K00312]
WNT4 (102531165): wingless-type MMTV integration site family, member 4 [K00408]
WNT5B (102538268): wingless-type MMTV integration site family, member 5 [K00444]
WNT5A (102541246): wingless-type MMTV integration site family, member 5 [K00444]
WNT6 (102527223): wingless-type MMTV integration site family, member 6 [K00445]
WNT7A (102539996): wingless-type MMTV integration site family, member 7 [K00572]
WNT9A (102527455): wingless-type MMTV integration site family, member 9 [K01064]
WNT9B (102539386): wingless-type MMTV integration site family, member 9 [K01064]
WNT10A (102526964): wingless-type MMTV integration site family, member 10 [K01357]
WNT10B (102535141): wingless-type MMTV integration site family, member 10 [K01357]
WNT11 (102536488): wingless-type MMTV integration site family, member 11 [K01384]
MMP7 (102529673): matrilysin [K01397; EC 3.4.24.23]
WNT16 (102529643): wingless-type MMTV integration site family, member 16 [K01558]
CER1 (102529954): cerberus 1 [K01645]
WIF1 (102531135): WNT inhibitory factor 1 [K01691]
APC (102536812): adenomatosis polyposis coli protein [K02085]
CTNNB1 (102544568): catenin beta-1 [K02105]
AXIN1 (102533258): axin 1 [K02157]
DKK1 (102527481): dickkopf 1/2/4 [K02165]
DKK4 (102528312): dickkopf 1/2/4 [K02165]
DKK2 (102541046): dickkopf 1/2/4 [K02165]
SFRP1 (102534215): secreted frizzled-related protein 1 [K02166]
SFRP2 (102525724): secreted frizzled-related protein 2 [K02176]
SFRP4 (102541846): secreted frizzled-related protein 4 [K02185]
SFRP5 (102533434): secreted frizzled-related protein 5 [K02222]
FZD2 (102544741): frizzled-2 [K02235]
FZD3 (102532915): frizzled-3 [K02329]
DVL2 (102538407): segment polarity protein dishevelled [K02353]
DVL3 (102542594): segment polarity protein dishevelled [K02353]
FZD4 (102534783): frizzled-4 [K02354]
FZD8 (102535832): LOW QUALITY PROTEIN: frizzled-8 [K02375]
FZD5 (102543719): frizzled-5 [K02375]
FZD6 (102533606): frizzled-6 [K02376]
FZD1 (102535683): frizzled-1 [K02432]
FZD7 (102544236): LOW QUALITY PROTEIN: frizzled-7 [K02432]
TCF7 (102537589): LOW QUALITY PROTEIN: transcription factor 7 [K02620]
PRKCA (102541926): protein kinase C alpha type isoform X2 [K02677; EC 2.7.11.13]
FZD10 (102538933): frizzled-10 [K02842]
FZD9 (102544042): frizzled-9 [K02842]
LRP5 (102526980): low density lipoprotein receptor-related protein 5/6 [K03068]
LRP6 (102533390): low density lipoprotein receptor-related protein 5/6 [K03068]
FRAT1 (102534188): frequently rearranged in advanced T-cell lymphomas 1 [K03069]
GSK3B (102539918): glycogen synthase kinase-3 beta isoform X1 [K03083; EC 2.7.11.26]
SKP1 (102537329): S-phase kinase-associated protein 1 [K03094]
CSNK2A1 (102534979): LOW QUALITY PROTEIN: casein kinase II subunit alpha [K03097; EC 2.7.11.1]
CSNK2A2 (102544451): casein kinase II subunit alpha' [K03097; EC 2.7.11.1]
CSNK2B (102545353): casein kinase II subunit beta [K03115]
WNT1 (102535386): wingless-type MMTV integration site family, member 1 [K03209]
NKD1 (102536183): naked cuticle [K03213]
NKD2 (102538380): naked cuticle [K03213]
CXXC4 (102537940): Dvl-binding protein IDAX [K03344]
SENP2 (102533889): sentrin-specific protease 2 isoform X2 [K03345; EC 3.4.22.68]
CUL1 (102525911): cullin 1 [K03347]
BTRC (102528542): F-box and WD-40 domain protein 1/11 [K03362]
FBXW11 (102539625): F-box and WD-40 domain protein 1/11 [K03362]
RBX1 (102535913): E3 ubiquitin-protein ligase RBX1 [K03868; EC 2.3.2.32]
LGR5 (102537255): leucine-rich repeat-containing G-protein coupled receptor 5 [K04308]
LGR4 (102545158): leucine-rich repeat-containing G-protein coupled receptor 4 [K04309]
PRKACB (102528179): cAMP-dependent protein kinase catalytic subunit beta isoform X1 [K04345; EC 2.7.11.11]
PRKACA (102534902): cAMP-dependent protein kinase catalytic subunit alpha [K04345; EC 2.7.11.11]
PPP3CA (102525703): serine/threonine-protein phosphatase 2B catalytic subunit alpha isoform isoform X1 [K04348; EC 3.1.3.16]
PPP3CB (102540381): serine/threonine-protein phosphatase 2B catalytic subunit beta isoform isoform X3 [K04348; EC 3.1.3.16]
PPP3CC (102543544): serine/threonine-protein phosphatase 2B catalytic subunit gamma isoform isoform X2 [K04348; EC 3.1.3.16]
MYC (102541072): myc proto-oncogene protein [K04377]
AXIN2 (102543097): axin 2 [K04385]
RAC1 (102543993): ras-related C3 botulinum toxin substrate 1 isoform X1 [K04392]
MAP3K7 (102534059): mitogen-activated protein kinase kinase kinase 7 isoform X1 [K04427; EC 2.7.11.25]
MAPK8 (102528221): mitogen-activated protein kinase 8 isoform X1 [K04440; EC 2.7.11.24]
MAPK10 (102539859): mitogen-activated protein kinase 10 [K04440; EC 2.7.11.24]
MAPK9 (102543430): mitogen-activated protein kinase 9 isoform X1 [K04440; EC 2.7.11.24]
NFATC1 (102543250): LOW QUALITY PROTEIN: nuclear factor of activated T-cells, cytoplasmic 1 [K04446]
JUN (102541687): LOW QUALITY PROTEIN: transcription factor AP-1 [K04448]
TP53 (102530959): cellular tumor antigen p53 [K04451]
NLK (102533857): serine/threonine-protein kinase NLK isoform X1 [K04468; EC 2.7.11.24]
TCF7L1 (102525926): transcription factor 7-like 1 [K04490]
TCF7L2 (102525508): transcription factor 7-like 2 isoform X3 [K04491]
LEF1 (102541243): lymphoid enhancer-binding factor 1 isoform X4 [K04492]
CTNNBIP1 (102525221): beta-catenin-interacting protein 1 (inhibitor of beta-catenin and Tcf-4) [K04493]
CHD8 (102530352): chromodomain helicase DNA binding protein 8 [K04494; EC 5.6.2.-]
CTBP2 (102532190): C-terminal-binding protein 2 isoform X1 [K04496; EC 1.1.1.428]
CTBP1 (102533441): C-terminal-binding protein 1 isoform X1 [K04496; EC 1.1.1.428]
TLE1 (102526691): groucho [K04497]
TLE4 (102526946): groucho [K04497]
TLE3 (102533049): groucho [K04497]
TLE2 (102539349): groucho [K04497]
TLE6 (102539905): groucho [K04497]
TLE7 (116281956): groucho [K04497]
EP300 (102531948): histone acetyltransferase p300 [K04498; EC 2.3.1.48]
CREBBP (102535153): LOW QUALITY PROTEIN: CREB-binding protein [K04498; EC 2.3.1.48]
RUVBL1 (102535751): ruvB-like 1 isoform X1 [K04499; EC 5.6.2.4]
SMAD4 (102532183): mothers against decapentaplegic homolog 4 [K04501]
FOSL1 (102534223): fos-like antigen 1 [K04502]
CCND1 (102529872): G1/S-specific cyclin-D1 [K04503]
PPARD (102543611): peroxisome proliferator-activated receptor delta [K04504]
PSEN1 (102531879): presenilin-1 isoform X1 [K04505; EC 3.4.23.-]
SIAH1 (102531143): E3 ubiquitin-protein ligase SIAH1 isoform X1 [K04506; EC 2.3.2.27]
CACYBP (102526665): calcyclin binding protein [K04507]
TBL1XR1 (102541898): transducin (beta)-like 1 [K04508]
TBL1X (102545576): transducin (beta)-like 1 [K04508]
VANGL1 (102536768): vang-like [K04510]
VANGL2 (102545098): vang-like [K04510]
PRICKLE2 (102530302): prickle [K04511]
PRICKLE3 (102540350): prickle [K04511]
PRICKLE1 (102544221): prickle [K04511]
PRICKLE4 (102544750): prickle [K04511]
DAAM1 (102524744): disheveled-associated activator of morphogenesis 1 isoform X2 [K04512]
DAAM2 (102532162): disheveled-associated activator of morphogenesis 2 isoform X1 [K04512]
RHOA (102534196): transforming protein RhoA [K04513]
CAMK2B (102536144): calcium/calmodulin-dependent protein kinase type II subunit beta isoform X1 [K04515; EC 2.7.11.17]
CAMK2G (102541361): calcium/calmodulin-dependent protein kinase type II subunit gamma [K04515; EC 2.7.11.17]
CAMK2D (102543778): calcium/calmodulin-dependent protein kinase type II subunit delta isoform X3 [K04515; EC 2.7.11.17]
CAMK2A (102544405): calcium/calmodulin-dependent protein kinase type II subunit alpha isoform X1 [K04515; EC 2.7.11.17]
CELSR1 (102535356): cadherin EGF LAG seven-pass G-type receptor 1 [K04600]
CELSR2 (102543753): LOW QUALITY PROTEIN: cadherin EGF LAG seven-pass G-type receptor 2 [K04601]
CELSR3 (102528454): cadherin EGF LAG seven-pass G-type receptor 3 [K04602]
ROR1 (102545040): LOW QUALITY PROTEIN: inactive tyrosine-protein kinase transmembrane receptor ROR1 [K05122; EC 2.7.10.1]
ROR2 (102543617): tyrosine-protein kinase transmembrane receptor ROR2 [K05123; EC 2.7.10.1]
RYK (102543919): tyrosine-protein kinase RYK [K05128; EC 2.7.10.1]
PLCB1 (102529315): 1-phosphatidylinositol 4,5-bisphosphate phosphodiesterase beta-1 isoform X1 [K05858; EC 3.1.4.11]
PLCB4 (102529761): 1-phosphatidylinositol 4,5-bisphosphate phosphodiesterase beta-4 isoform X2 [K05858; EC 3.1.4.11]
PLCB2 (102531845): 1-phosphatidylinositol 4,5-bisphosphate phosphodiesterase beta-2 [K05858; EC 3.1.4.11]
PLCB3 (102538560): LOW QUALITY PROTEIN: 1-phosphatidylinositol 4,5-bisphosphate phosphodiesterase beta-3 [K05858; EC 3.1.4.11]
PPP3R2 (102538751): calcineurin subunit B type 2 [K06268]
RAC2 (102541733): ras-related C3 botulinum toxin substrate 2 isoform X1 [K07860]
RAC3 (102545613): ras-related C3 botulinum toxin substrate 3 isoform X1 [K07861]
GPC4 (102526341): glypican 4 [K08110]
LGR6 (102538109): leucine-rich repeat-containing G-protein coupled receptor 6 [K08399]
102534728: LOW QUALITY PROTEIN: casein kinase I-like [K08957; EC 2.7.11.1]
CSNK1A1 (102543717): casein kinase I isoform X1 [K08957; EC 2.7.11.1]
CSNK1E (102526962): casein kinase I isoform X1 [K08960; EC 2.7.11.1]
CCND2 (102544159): G1/S-specific cyclin-D2 [K10151]
CCND3 (102526417): G1/S-specific cyclin-D3 isoform X1 [K10152]
BAMBI (102535962): BMP and activin membrane-bound inhibitor [K10162]
SIRT1 (102525222): LOW QUALITY PROTEIN: NAD-dependent protein deacetylase sirtuin-1 [K11411; EC 2.3.1.286]
RNF43 (102543293): E3 ubiquitin-protein ligase RNF43 isoform X1 [K15694; EC 2.3.2.27]
ZNRF3 (102534291): E3 ubiquitin-protein ligase ZNRF3 [K16273; EC 2.3.2.27]
SOST (102527026): sclerostin [K16834]
NFATC2 (102541219): nuclear factor of activated T-cells, cytoplasmic 2 [K17332]
NFATC3 (102529936): nuclear factor of activated T-cells, cytoplasmic 3 [K17333]
NFATC4 (102544740): nuclear factor of activated T-cells, cytoplasmic 4 [K17334]
ROCK2 (102524824): rho-associated protein kinase 2 isoform X8 [K17388; EC 2.7.11.39]
RSPO1 (102537163): R-spondin 1 [K19471]
INVS (102529567): inversin [K19626]
PRKCB (102526158): protein kinase C beta type isoform X1 [K19662; EC 2.7.11.13]
PRKCG (102542323): protein kinase C gamma type [K19663; EC 2.7.11.13]
NOTUM (102544560): palmitoleoyl-protein carboxylesterase NOTUM [K19882; EC 3.1.1.98]
ANKRD6 (102535559): ankyrin repeat domain-containing protein 6 [K21435]
CCN4 (102537992): CCN family member 4 [K22471]
RSPO2 (102526380): R-spondin 2 [K23097]
RSPO3 (102531507): R-spondin 3 [K23098]
RSPO4 (102533923): R-spondin 4 [K23099]
CBY1 (102528629): protein chibby 1 [K23402]
CTNND2 (102542270): catenin delta-2 [K23491]
SMAD3 (102531396): mothers against decapentaplegic homolog 3 [K23605]
FRZB (102541643): secreted frizzled-related protein 3 [K25481]
CCDC88C (102540085): protein Daple [K25811]
APCDD1L (102533139): protein APCDD1 [K25812]
APCDD1 (102537425): protein APCDD1 [K25812]
CCAR2 (102542687): cell cycle and apoptosis regulator protein 2 [K25816]
LZTS2 (102529426): leucine zipper putative tumor suppressor 2 [K26471]
MCC (102538584): colorectal mutant cancer protein [K26734]

Name of this pathway: Wnt signaling pathway - Vicugna pacos (alpaca)
KEGG pathway vpc04310
Class: Environmental Information Processing > Signal transduction
